Pathway: Arabinogalactan biosynthesis - Mycobacterium - Actinomycetospora sp. NBC_00405
KEGG pathway acty00572
Organism: Actinomycetospora sp. NBC_00405 (Prokaryotes > Bacteria > Actinomycetota > Actinomycetospora)
Projected from a reference pathway through KEGG orthologs, so not all of it need apply to this organism.
Class: Metabolism > Glycan biosynthesis and metabolism

Just like lipoarabinomannan (map00571), arabinogalactan (AG) is a major heteropolysaccharide found on the mycobacterium cell wall. AG consists of a linear galactan chain of galactofuranosyl (Galf) residues covalently connected to peptidoglycan (PG), with branches of three similar arabinan chains comprising arabinofuranosyl (Araf) residues. The non-reducing ends of arabinans are often covalently attached to the long fatty acids of mycolic acids. Thus, the covalently linked network of PG and mycolylated AG, termed the mycolyl-arabinogalactan-peptidoglycan (mAGP) complex, forms an exceptionally robust cell wall and provides a permeability barrier to antibiotics.

## Galactofuranan biosynthesis, decaprenyl phosphate + UDP-GlcNAc (+ dTDP-Rha/UDP-Galf) => GL-5 (module M00888, complete in this genome)
(1) Decaprenol phosphate + UDP-N-acetyl-D-glucosamine => GlcNAc-pyrophosphoryldecaprenol. UDP-N-acetyl-D-glucosamine + Decaprenol phosphate <=> UMP + GlcNAc-pyrophosphoryldecaprenol (R12075, EC 2.7.8.35). Catalysed by UDP-GlcNAc:undecaprenyl-phosphate/decaprenyl-phosphate GlcNAc-1-phosphate transferase: OG774_11980.
(2) GlcNAc-pyrophosphoryldecaprenol + dTDP-L-rhamnose => Rhamnosyl-N-acetyl-glucosaminyl-decaprenyl diphosphate. dTDP-L-rhamnose + GlcNAc-pyrophosphoryldecaprenol <=> dTDP + Rhamnosyl-N-acetyl-glucosaminyl-decaprenyl diphosphate (R12077, EC 2.4.1.289). Catalysed by N-acetylglucosaminyl-diphospho-decaprenol L-rhamnosyltransferase: OG774_12825.
(3) Rhamnosyl-N-acetyl-glucosaminyl-decaprenyl diphosphate + UDP-alpha-D-galactofuranose => Glycolipid 3. UDP-alpha-D-galactofuranose + Rhamnosyl-N-acetyl-glucosaminyl-decaprenyl diphosphate <=> UDP + Glycolipid 3 (R12078, EC 2.4.1.287). Catalysed by rhamnopyranosyl-N-acetylglucosaminyl-diphospho-decaprenol beta-1,3/1,4-galactofuranosyltransferase: OG774_19255.
(4) Glycolipid 3 => Glycolipid 4. UDP-alpha-D-galactofuranose + Glycolipid 3 <=> UDP + Glycolipid 4 (R12079, EC 2.4.1.287). Catalysed by rhamnopyranosyl-N-acetylglucosaminyl-diphospho-decaprenol beta-1,3/1,4-galactofuranosyltransferase: OG774_19255.
(5) Glycolipid 4 => Glycolipid 5. UDP-alpha-D-galactofuranose + Glycolipid 4 <=> UDP + Glycolipid 5 (R12080, EC 2.4.1.288). Catalysed by galactofuranosylgalactofuranosylrhamnosyl-N-acetylglucosaminyl-diphospho-decaprenol beta-1,5/1,6-galactofuranosyltransferase: OG774_19345, OG774_19415.

## Other genes on the map
  OG774_19435: arabinosyltransferase domain-containing protein [K11386; EC 2.4.2.-]

## Modules complete in this genome
  Galactofuranan biosynthesis, decaprenyl phosphate + UDP-GlcNAc (+ dTDP-Rha/UDP-Galf) => GL-5 (M00888)
